DNA replication - Sphingomonas paucimobilis
KEGG pathway spau03030
Organism: Sphingomonas paucimobilis (Prokaryotes > Bacteria > Alphaproteobacteria > Sphingomonas)
Projected from a reference pathway through KEGG orthologs, so not all of it need apply to this organism.
Class: Genetic Information Processing > Replication and repair

[Genes]
- DRN02_010300: exonuclease [K02342; EC 2.7.7.7]
- DRN02_013520: DNA polymerase III subunit epsilon [K02342; EC 2.7.7.7]
- DRN02_001950: DNA polymerase III subunit alpha [K02337; EC 2.7.7.7]
- DRN02_006590: DNA polymerase III subunit gamma/tau [K02343; EC 2.7.7.7]
- DRN02_004335: AAA family ATPase [K02341; EC 2.7.7.7]
- DRN02_012980: DNA polymerase III subunit delta [K02340; EC 2.7.7.7]
- DRN02_003550: DNA polymerase III subunit chi [K02339; EC 2.7.7.7]
- DRN02_005135: hypothetical protein [K02338; EC 2.7.7.7]
- DRN02_014795: DNA polymerase III subunit beta [K02338; EC 2.7.7.7]
- DRN02_017300: replicative DNA helicase [K02314; EC 5.6.2.3]
- DRN02_006330: DNA primase [K02316; EC 2.7.7.101]
- DRN02_004450: single-stranded DNA-binding protein [K03111]
- ssb (DRN02_013010): single-stranded DNA-binding protein [K03111]
- DRN02_008605: ribonuclease HI [K03469; EC 3.1.26.4]
- DRN02_014860: ribonuclease HII [K03470; EC 3.1.26.4]
- polA (DRN02_012715): DNA polymerase I [K02335; EC 2.7.7.7]
- ligA (DRN02_016805): NAD-dependent DNA ligase LigA [K01972; EC 6.5.1.2]
